(R)-mevalonate biosynthesis in Anseranas semipalmata

Class: Metabolic intermediate biosynthesis. Proteins placed by automatic annotation (unreviewed entries).

Sub-pathway: (R)-mevalonate from acetyl-CoA
Step 2 of 3: hydroxymethylglutaryl-CoA synthase (EC 2.3.3.10). Genes: Hmgcs1 (ANSSEM_R07051, A0A7K9V5D9), Hmgcs2 (ANSSEM_R06541, A0A7K9V7S2)
  acetoacetyl-CoA + acetyl-CoA + H2O = (3S)-3-hydroxy-3-methylglutaryl-CoA + CoA + H(+) [RHEA:10188]
Step 3 of 3: hydroxymethylglutaryl-CoA reductase (NADPH) (EC 1.1.1.34). Genes: Hmgcr (ANSSEM_R14968, A0A7K9UWR0)
  (R)-mevalonate + 2 NADP(+) + CoA = (3S)-3-hydroxy-3-methylglutaryl-CoA + 2 NADPH + 2 H(+) [RHEA:15989]
